Organism: Butyricimonas faecalis H184, genome GCF_003991565.1 (Bacteroidota); 14 of 20 orthologous groups of one pathway present.

- PurF, Glutamine phosphoribosylpyrophosphate amidotransferase (COG0034; EC 2.4.2.14): D8S85_RS07110 (WP_127074916.1, 628 aa), D8S85_RS17695 (WP_106481634.1, 471 aa)
- PurD, Phosphoribosylamine-glycine ligase (COG0151; EC 6.3.4.13): D8S85_RS09295 (WP_106480471.1, 422 aa)
- PurN, Folate-dependent phosphoribosylglycinamide formyltransferase (COG0299; EC 2.1.2.2): D8S85_RS12570 (WP_106480967.1, 189 aa)
- PurL1, Phosphoribosylformylglycinamidine (FGAM) synthase, synthetase domain (COG0046; EC 6.3.5.3): D8S85_RS02105 (WP_106624580.1, 1229 aa)
- PurL2, Phosphoribosylformylglycinamidine (FGAM) synthase, glutamine amidotransferase domain (COG0047; EC 6.3.5.3): D8S85_RS02105 (WP_106624580.1, 1229 aa)
- PurM, Phosphoribosylaminoimidazole (AIR) synthetase (COG0150; EC 6.3.3.1): D8S85_RS09050 (WP_106625052.1, 392 aa)
- PurE, Phosphoribosylcarboxyaminoimidazole (NCAIR) mutase (COG0041; EC 5.4.99.18): D8S85_RS20240 (WP_106624102.1, 168 aa)
- PurC, Phosphoribosylaminoimidazole-succinocarboxamide (SAICAR) synthase (COG0152; EC 6.3.2.6): D8S85_RS05170 (WP_106479874.1, 316 aa)
- PurB, Adenylosuccinate lyase (COG0015; EC 4.3.2.2): D8S85_RS04725 (WP_106624947.1, 448 aa)
- PurH, Phosphoribosylaminoimidazolecarboxamide formyltransferase (AICAR transformylase) (COG0138; EC 2.1.2.3): D8S85_RS02320 (WP_106624620.1, 512 aa)
- PurA, Adenylosuccinate synthase (COG0104; EC 6.3.4.4): D8S85_RS08060 (WP_106480251.1, 422 aa)
- GuaB, IMP dehydrogenase/GMP reductase (COG0516; EC 1.1.1.205): D8S85_RS05045 (WP_106479854.1, 499 aa)
- GuaA1, GMP synthase, glutamine amidotransferase domain (COG0518; EC 6.3.5.2): D8S85_RS02500 (WP_106624653.1, 509 aa)
- GuaA2, GMP synthase, PP-ATPase domain/subunit (COG0519; EC 6.3.5.2): D8S85_RS02500 (WP_106624653.1, 509 aa)
Not found in this genome: PurT (COG0027), PurU (COG0788), PurS (COG1828), PurK (COG0026), PurP (COG1759), PurO (COG3363)

Pathway or system: Purine biosynthesis.
